One subsystem of AGORA2 Proteus penneri ATCC 35198, a genome-scale metabolic model of Proteus penneri ATCC 35198, version 2.01: 6 reactions and 12 genes.
Reactions are grouped by the subsystem they have in other AGORA2 strains.

1. Adenosine phosphosulfate reductase (Menaquinol), EC 1.8.4.8
   Menaquinol 8 + Phosphoadenosine phosphosulfate => 2 H+ + Menaquinone 8 + adenosine 3,5-bismonophosphate(4-) + Sulfite  (cytoplasm)
   Genes: 471881.3.1082_12.peg

2. sulfite reductase (NADPH2), EC 1.8.1.2
   5 H+ + 3 NADPH + Sulfite => 3 H2O + Hydrogen sulfide + 3 NADP+  (cytoplasm)
   Genes: 471881.3.1083_14.peg or 471881.3.1084_14.peg or 471881.3.1085_15.peg

3. Thiosulfate Sulfurtransferase, EC 2.8.1.1
   hydrogen cyanide + thiosulfate(2-) <=> H+ + Sulfite + thiocyanate  (cytoplasm)
   Genes: g.1703.peg.312

4. Sulfate adenyltransferase, EC 2.7.7.4
   ATP + GTP + H2O + sulfate => 5-adenylyl sulfate(2-) + GDP + phosphate + Diphosphate  (cytoplasm)
   Genes: g.1703.peg.100 and (g.1703.peg.2 or g.1703.peg.966 or g.1703.peg.673)

5. AMP,sulfite:thioredoxin-disulfide oxidoreductase(adenosine-5-phosphosulfate-forming), EC 1.8.4.10
   H2O + Phosphoadenosine phosphosulfate + Reduced thioredoxin => AMP + 2 H+ + phosphate + Sulfite + Oxidized thioredoxin  (cytoplasm)
   Genes: g.1703.peg.488 and unknown gene

6. Thioredoxin reductase (EC 1.8.1.9)
   H+ + NADPH + Oxidized thioredoxin <=> NADP+ + Reduced thioredoxin  (cytoplasm)
   Genes: g.1703.peg.3280 or g.1703.peg.3667

Genes: 471881.3.1082_12.peg, g.1703.peg.488, g.1703.peg.100, g.1703.peg.2, g.1703.peg.966, g.1703.peg.673, 471881.3.1083_14.peg, 471881.3.1084_14.peg, 471881.3.1085_15.peg, g.1703.peg.312, g.1703.peg.3280, g.1703.peg.3667

Subsystem: Sulfur metabolism